Organism: Mus musculus (translated from human by orthology)

Regulation collected from pathway and interaction resources:
1. E2f4 (Transcription factor E2F4) regulates transcription of [this gene product] [HTRIdb; PMID 17531812]

Target: Zfp266
Identifier: A0A1L1SR49